Organism: Tautonia plasticadhaerens. Proteins placed by automatic annotation (unreviewed entries).

Sub-pathway: formate from formaldehyde (H(4)MPT route)
Step 3 of 5: methenyltetrahydromethanopterin cyclohydrolase (EC 3.5.4.27). Genes: mch (ElP_59070, A0A518HAT2)
  5,10-methenyl-5,6,7,8-tetrahydromethanopterin + H2O = N(5)-formyl-5,6,7,8-tetrahydromethanopterin + H(+) [RHEA:19053]
Step 4 of 5: formylmethanofuran--tetrahydromethanopterin N-formyltransferase (EC 2.3.1.101). Genes: fhcD (ElP_43950, A0A518H6J3)
  N-formylmethanofuran + 5,6,7,8-tetrahydromethanopterin + H(+) = N(5)-formyl-5,6,7,8-tetrahydromethanopterin + methanofuran [RHEA:18061]

Pathway: formaldehyde degradation (one-carbon metabolism) in Tautonia plasticadhaerens.
